Photosynthesis > photophosphorylation > photosystem II > PS-II complex > component PsbTn
Coffea canephora, MapMan bin assignment (PLAZA 5.0)

Identifier: 1.1.1.2.10
Parent bin: Photosynthesis > photophosphorylation > photosystem II > PS-II complex

Genes assigned to this bin (1):
- Cc06_g23280
